A KEGG organism pathway
Organism: Gemmatirosa kalamazoonensis (Prokaryotes > Bacteria > Gemmatimonadota > Gemmatirosa)
Projected from a reference pathway through KEGG orthologs, so not all of it need apply to this organism.

Reactions:
  1-Acyl-sn-glycerol 3-phosphate => Phosphatidate. Phosphatidate + CoA <=> 1-Acyl-sn-glycerol 3-phosphate + Acyl-CoA (R02241, EC 2.3.1.51). Catalysed by 1-acyl-sn-glycerol-3-phosphate acyltransferase: J421_0084, J421_3010.
  1,2-Diacyl-sn-glycerol => Triacylglycerol. Triacylglycerol + CoA <=> 1,2-Diacyl-sn-glycerol + Acyl-CoA (R02251, EC 2.3.1.20). Catalysed by wax synthase / diacylglycerol O-acyltransferase: J421_4297.
  Glycerol => sn-Glycerol 3-phosphate. ATP + Glycerol <=> ADP + sn-Glycerol 3-phosphate (R00847, EC 2.7.1.30). Catalysed by glycerol kinase: J421_4789.
  Acyl phosphate + sn-Glycerol 3-phosphate => 1-Acyl-sn-glycerol 3-phosphate. Acyl phosphate + sn-Glycerol 3-phosphate <=> 1-Acyl-sn-glycerol 3-phosphate + Orthophosphate (R12241, EC 2.3.1.275). Catalysed by acyl phosphate:glycerol-3-phosphate acyltransferase: J421_3236.
  Digalactosyl-diacylglycerol => 1,2-Diacyl-3-beta-D-galactosyl-sn-glycerol. Digalactosyl-diacylglycerol + H2O <=> 1,2-Diacyl-3-beta-D-galactosyl-sn-glycerol + D-Galactose (R04470, EC 3.2.1.22). Catalysed by alpha-galactosidase: J421_0655, J421_4530, J421_5651.
  D-Glyceraldehyde <=> D-Glycerate. D-Glyceraldehyde + NAD+ + H2O <=> D-Glycerate + NADH + H+ (R01752, EC 1.2.1.3). Catalysed by aldehyde dehydrogenase (NAD+): J421_3024, J421_4056.
  D-Glycerate => 2-Phospho-D-glycerate. D-Glycerate + ATP <=> 2-Phospho-D-glycerate + ADP (R08572, EC 2.7.1.165). Catalysed by glycerate 2-kinase: J421_4234.
  Glycerol <=> D-Glyceraldehyde. Glycerol + NADP+ <=> D-Glyceraldehyde + NADPH + H+ (R01041, EC 1.1.1.2). Catalysed by alcohol dehydrogenase (NADP+): J421_2277.
  Acyl-[acyl-carrier protein] => Acyl phosphate. Acyl-[acyl-carrier protein] + Orthophosphate <=> Acyl phosphate + Acyl-carrier protein (R12240, EC 2.3.1.274). Catalysed by phosphate acyltransferase: J421_3273.

The pathway described above: Glycerolipid metabolism - Gemmatirosa kalamazoonensis
KEGG pathway gba00561
Class: Metabolism > Lipid metabolism
